D-ribose degradation in Xenorhabdus nematophila ATCC 19061

Class: Carbohydrate metabolism. Proteins placed by automatic annotation (unreviewed entries).

Sub-pathway: D-ribose 5-phosphate from beta-D-ribopyranose
Step 2 of 2: ribokinase (EC 2.7.1.15). Genes: rbsK (XNC1_0042, D3VG45)
  D-ribose + ATP = D-ribose 5-phosphate + ADP + H(+) [RHEA:13697]
